resveratrol biosynthesis

Organism: Sorghum bicolor
Source: SorghumBicolorCyc table of 20230103 (computationally predicted pathway/genome database)

Reaction steps:
1. 2 H+ + (E)-4-coumaroyl-CoA + H2O + 3 malonyl-CoA => 4 coenzyme A + 3 CO2 + p-coumaroyltriacetate (EC 2.3.1; RXN-7577)
   no enzyme is linked to this step in the database
2. H+ + (E)-4-coumaroyl-CoA + 2 malonyl-CoA => bis-noryangonin + 3 coenzyme A + 2 CO2 (EC 2.3.1; RXN-7575)
   enzyme: bis-noryangonin synthase, encoded by Sobic.002G115700
3. 3 H+ + (E)-4-coumaroyl-CoA + 3 malonyl-CoA => trans-resveratrol + 4 coenzyme A + 4 CO2 (EC 2.3.1.95; RXN-87)
   enzyme: trihydroxystilbene synthase, encoded by Sobic.005G134301
4. p-coumaroyltriacetate => p-coumaroyltriacetic acid lactone + H2O (RXN-7578; spontaneous)
   follows step 1

Genes (2): Sobic.002G115700, Sobic.005G134301

Identifier: PWY-84
Pathway class: Stilbene Biosynthesis; Stilbene Phytoalexin Biosynthesis
Linked pathways: (E)-4-coumaroyl-CoA -> phenylpropanoid biosynthesis
Evidence in the reference record: computational

Summary (from the reference record of this pathway):
General background: Resveratrol (3,5,4'-trihydroxystilbene) is the major polyphenol produced in a restricted number of plant genera with Vitis, Arachis and Pinus as the prime representatives where it is formed as a general response to biotic and abiotic stress. Resveratrol has been recognized as a stilbene-type phytoalexin [PMID 8421520] [PMID 9127691] and represents a parent compound of a family of molecules such as glucosides (e.g. piceid) [PMID 12697026], methylated derivatives (e.g. pterostilbene) and oligomers (α-viniferin, ε-viniferin) [PMID 10552833] with some of them expressing a higher fungicide toxicity than resveratrol itself. The enzyme, stilbene synthase (STS), catalyzing the formation of either resveratrol from p-coumaryl-CoA and/or pinosylvin (pinosylvin metabolism) from cinnamoyl-CoA belongs to the plant specific polyketide synthases and is closely related to the chalcone synthase(s) (CHS) [PMID 2033084] [PMID 8083886]. However, and although both enzymes use the same condensation mechanism up to the tetraketide intermediate the ring closure is different leading to resveratrol via a aldol-type cyclization and decarboxylation (STS) and to naringenin chalcone by means of a Claisen-type cyclization (CHS) [PMID 11432743]. While chalcone synthase is present in most higher plants stilbene synthase has a much more resticted distribution in the plant kingdom. It has been demonstrated that CHS and STS share a high similarity on the DNA and protein level [PMID 2450022] and that the enzyme(s) activity and specificity can be altered by just a few changes on the nucleotide level [PMID 2200709] [PMID 2033084] [PMID 1400374] [PMID 8083886]. Stilbenes have been shown to possess a number of attributes that makes them a desirable compound class for genetic engineering. The introduction of stilbene synthase to plant species devoid of this enzymes leads to the formation of resveratrol [PMID 2103451] and its 3-O-glucosid (piceid) [PMID 8421520], at the same time diminishing the content of the antinutritive sinapate esters in Brassica napus [PMID 16160820] (sinapate ester biosynthesis) or enhancing the tolerance against the grapevine mold Botrytis cinera [PMID 11432907]. The often observed glucosylation of resveratrol has been discussed as protective measure to prevent molecules from enzymic oxidation and therefore extending the half-life of these compounds in the cell [PMID 12697026]. The increase or introduction of resveratrol and its derivatives in plants is highly beneficial for the human diet since stilbenes have been demonstrated to have cardioprotective effects and anticancer properties [PMID 15517885] [PMID 9127691]. About the pathway: Resveratrol is synthesized from p-coumaroyl-CoA and 3 molecules of malonyl-CoA. The enzyme stilbene (or resveratrol) synthase is not very specific and can also accept other CoA esters, aliphatic as well as aromatic ones as primers for poylyketide synthesis including substrates not being present in plants [PMID 12620343] [PMID 11432743]. It is therefore considered as one of the major generators of carbon skeleton diversity in natural products. A common observation for this type of reactions is the occurrence of derailment products such as bis-noryangonin and p-coumaroyltriacetic acid lactone. The formation of bis-noryangonin has been detected in most stilbene synthase catalyzed reactions [PMID 12620343] [PMID 11432743] and has been described as an artificial bye-product of the chalcone/stilbene synthase reaction after the addition of 2 malonyl-CoA [PMID 1155951]. However, the enzyme responsible for the catalysis of bisnoryangonin, i.e. styrylpyrone synthase has been partially purified from Equisetum arvense and demonstrated to be different from chalcone oder stilbene synthase. The enzyme also accepts with lower efficiency caffeoyl-CoA which leads to the formation of hispidin (hispidin) representing another styrylpyrone detected in this more primitive gametophyte. The formation of p-coumaroyltriacetic acid lactone is catalyzed by a novel enzyme distinct from stilbene synthase [PMID 10469148]. The enzyme converts p-coumaryl-CoA and 3 molecules of malonyl-CoA to a novel pyrone, a linear tetraketide which has been elongated but not cyclized, i.e. p-coumaroyltriacetate. The final cyclization to p-coumaryltriacetic acid lactone occurs spontaneously.
